Histidine metabolism - Burkholderia dolosa
KEGG pathway bdl00340
Organism: Burkholderia dolosa (Prokaryotes > Bacteria > Betaproteobacteria > Burkholderia)
Derived from the reference map by orthology, which does not show that the pathway is active here.
Class: Metabolism > Amino acid metabolism

[Histidine biosynthesis, PRPP => histidine (module M00026, complete in this genome)]
1) 5-Phospho-alpha-D-ribose 1-diphosphate <=> 1-(5-Phospho-D-ribosyl)-ATP. 1-(5-Phospho-D-ribosyl)-ATP + Diphosphate <=> ATP + 5-Phospho-alpha-D-ribose 1-diphosphate (R01071, EC 2.4.2.17). Catalysed by ATP phosphoribosyltransferase: hisG (AK34_2722); ATP phosphoribosyltransferase regulatory subunit: hisZ (AK34_1322).
2) 1-(5-Phospho-D-ribosyl)-ATP => Phosphoribosyl-AMP. 1-(5-Phospho-D-ribosyl)-ATP + H2O <=> Phosphoribosyl-AMP + Diphosphate (R04035, EC 3.6.1.31). Catalysed by phosphoribosyl-ATP pyrophosphohydrolase: hisE (AK34_2713).
3) Phosphoribosyl-AMP => 5-(5-Phospho-D-ribosylaminoformimino)-1-(5-phosphoribosyl)-imidazole-4-carboxamide. Phosphoribosyl-AMP + H2O <=> 5-(5-Phospho-D-ribosylaminoformimino)-1-(5-phosphoribosyl)-imidazole-4-carboxamide (R04037, EC 3.5.4.19). Catalysed by phosphoribosyl-AMP cyclohydrolase: AK34_2714.
4) 5-(5-Phospho-D-ribosylaminoformimino)-1-(5-phosphoribosyl)-imidazole-4-carboxamide <=> N-(5'-Phospho-D-1'-ribulosylformimino)-5-amino-1-(5''-phospho-D-ribosyl)-4-imidazolecarboxamide (R04640, EC 5.3.1.16). Catalysed by phosphoribosylformimino-5-aminoimidazole carboxamide ribotide isomerase: hisA (AK34_2716).
5) N-(5'-Phospho-D-1'-ribulosylformimino)-5-amino-1-(5''-phospho-D-ribosyl)-4-imidazolecarboxamide => D-erythro-1-(Imidazol-4-yl)glycerol 3-phosphate. N-(5'-Phospho-D-1'-ribulosylformimino)-5-amino-1-(5''-phospho-D-ribosyl)-4-imidazolecarboxamide + L-Glutamine <=> D-erythro-1-(Imidazol-4-yl)glycerol 3-phosphate + 1-(5'-Phosphoribosyl)-5-amino-4-imidazolecarboxamide + L-Glutamate (R04558, EC 4.3.2.10). Catalysed by imidazole glycerol-phosphate synthase subunit HisF: hisF (AK34_2715); imidazole glycerol-phosphate synthase subunit HisH: hisH (AK34_2717).
6) D-erythro-1-(Imidazol-4-yl)glycerol 3-phosphate => 3-(Imidazol-4-yl)-2-oxopropyl phosphate. D-erythro-1-(Imidazol-4-yl)glycerol 3-phosphate <=> 3-(Imidazol-4-yl)-2-oxopropyl phosphate + H2O (R03457, EC 4.2.1.19). Catalysed by imidazoleglycerol-phosphate dehydratase: AK34_2719.
7) 3-(Imidazol-4-yl)-2-oxopropyl phosphate <=> L-Histidinol phosphate. L-Histidinol phosphate + 2-Oxoglutarate <=> 3-(Imidazol-4-yl)-2-oxopropyl phosphate + L-Glutamate (R03243, EC 2.6.1.9). Catalysed by histidinol-phosphate aminotransferase: hisC (AK34_2720), hisC (AK34_298).
8) L-Histidinol phosphate => L-Histidinol. L-Histidinol phosphate + H2O <=> L-Histidinol + Orthophosphate (R03013, EC 3.1.3.15). Catalysed by histidinol-phosphatase: AK34_2391.
9) L-Histidinol => L-Histidinal. L-Histidinol + NAD+ <=> L-Histidinal + NADH + H+ (R03012, EC 1.1.1.23). Catalysed by histidinol dehydrogenase: hisD (AK34_2721).
10) L-Histidinal => L-Histidine. L-Histidinal + H2O + NAD+ <=> L-Histidine + NADH + H+ (R01163, EC 1.1.1.23). Catalysed by histidinol dehydrogenase: hisD.

[Histidine degradation, histidine => N-formiminoglutamate => glutamate (module M00045, complete in this genome)]
1) L-Histidine => Urocanate. L-Histidine <=> Urocanate + Ammonia (R01168, EC 4.3.1.3). Catalysed by histidine ammonia-lyase: hutH (AK34_939).
2) Urocanate => 4-Imidazolone-5-propanoate. 4-Imidazolone-5-propanoate <=> Urocanate + H2O (R02914, EC 4.2.1.49). Catalysed by urocanate hydratase: hutU (AK34_941).
3) 4-Imidazolone-5-propanoate => N-Formimino-L-glutamate. 4-Imidazolone-5-propanoate + H2O <=> N-Formimino-L-glutamate (R02288, EC 3.5.2.7). Catalysed by imidazolonepropionase: hutI (AK34_943).
4) N-Formimino-L-glutamate => N-Formyl-L-glutamate. N-Formimino-L-glutamate + H2O <=> N-Formyl-L-glutamate + Ammonia (R02286, EC 3.5.3.13). Catalysed by formimidoylglutamate deiminase: hutF (AK34_944).
5) N-Formyl-L-glutamate => L-Glutamate. N-Formyl-L-glutamate + H2O <=> Formate + L-Glutamate (R00525, EC 3.5.1.68). Catalysed by N-formylglutamate deformylase: hutG (AK34_945).

[Further reactions]
* L-Glutamate + L-Cysteine => gamma-L-Glutamyl-L-cysteine. ATP + L-Glutamate + L-Cysteine <=> ADP + Orthophosphate + gamma-L-Glutamyl-L-cysteine (R00894, EC 6.3.2.2). Catalysed by glutamate---cysteine ligase: gshA (AK34_239), gshA (AK34_3093).
* L-Histidine => Hercynine. L-Histidine + 3 S-Adenosyl-L-methionine + H+ <=> Hercynine + 3 S-Adenosyl-L-homocysteine (R01169, EC 2.1.1.44). Catalysed by L-histidine Nalpha-methyltransferase: egtD (AK34_3055).
* Imidazole-4-acetaldehyde => Imidazole-4-acetate. Imidazole-4-acetaldehyde + NAD+ + H2O <=> Imidazole-4-acetate + NADH + H+ (R04065, EC 1.2.1.3). Catalysed by aldehyde dehydrogenase (NAD+): AK34_4380, AK34_5724, AK34_666.

[Modules complete in this genome]
* Histidine biosynthesis, PRPP => histidine (M00026)
* Histidine degradation, histidine => N-formiminoglutamate => glutamate (M00045)
